Protein sumoylation in Saccharomyces cerevisiae

Class: Protein modification. Proteins placed by automatic annotation (unreviewed entries).

Other members. Genes: E9P9F7
